# Riboflavin metabolism - Nitrosomonas ureae
KEGG pathway nur00740
Organism: Nitrosomonas ureae (Prokaryotes > Bacteria > Betaproteobacteria > Nitrosomonas)
Projected from a reference pathway through KEGG orthologs, so not all of it need apply to this organism.
Class: Metabolism > Metabolism of cofactors and vitamins

Riboflavin biosynthesis, plants and bacteria, GTP => riboflavin/FMN/FAD (module M00125, partly present)
(1) GTP => 2,5-Diamino-6-(5-phospho-D-ribosylamino)pyrimidin-4(3H)-one. GTP + 4 H2O <=> Formate + 2,5-Diamino-6-(5-phospho-D-ribosylamino)pyrimidin-4(3H)-one + 2 Orthophosphate (R00425, EC 3.5.4.25). Catalysed by 3,4-dihydroxy 2-butanone 4-phosphate synthase / GTP cyclohydrolase II: ATY38_03505.
(2) 2,5-Diamino-6-(5-phospho-D-ribosylamino)pyrimidin-4(3H)-one => 5-Amino-6-(5'-phosphoribosylamino)uracil. 2,5-Diamino-6-(5-phospho-D-ribosylamino)pyrimidin-4(3H)-one + H2O <=> 5-Amino-6-(5'-phosphoribosylamino)uracil + Ammonia (R03459, EC 3.5.4.26). Catalysed by diaminohydroxyphosphoribosylaminopyrimidine deaminase / 5-amino-6-(5-phosphoribosylamino)uracil reductase: ATY38_05935.
(3) 5-Amino-6-(5'-phosphoribosylamino)uracil => 5-Amino-6-(5'-phospho-D-ribitylamino)uracil. 5-Amino-6-(5'-phospho-D-ribitylamino)uracil + NADP+ <=> 5-Amino-6-(5'-phosphoribosylamino)uracil + NADPH + H+ (R03458, EC 1.1.1.193). Catalysed by diaminohydroxyphosphoribosylaminopyrimidine deaminase / 5-amino-6-(5-phosphoribosylamino)uracil reductase: ATY38_05935.
(4) 5-Amino-6-(5'-phospho-D-ribitylamino)uracil => 5-Amino-6-(1-D-ribitylamino)uracil. Reaction R07280. No gene is listed for this step.
(5) New starting compound: D-Ribulose 5-phosphate => L-3,4-Dihydroxybutan-2-one 4-phosphate. D-Ribulose 5-phosphate <=> L-3,4-Dihydroxybutan-2-one 4-phosphate + Formate (R07281, EC 4.1.99.12). Catalysed by 3,4-dihydroxy 2-butanone 4-phosphate synthase / GTP cyclohydrolase II: ATY38_03505.
(6) 5-Amino-6-(1-D-ribitylamino)uracil + L-3,4-Dihydroxybutan-2-one 4-phosphate => 6,7-Dimethyl-8-(D-ribityl)lumazine. 5-Amino-6-(1-D-ribitylamino)uracil + L-3,4-Dihydroxybutan-2-one 4-phosphate <=> 6,7-Dimethyl-8-(D-ribityl)lumazine + 2 H2O + Orthophosphate (R04457, EC 2.5.1.78). Catalysed by 6,7-dimethyl-8-ribityllumazine synthase: ATY38_03500.
(7) 6,7-Dimethyl-8-(D-ribityl)lumazine => Riboflavin. 2 6,7-Dimethyl-8-(D-ribityl)lumazine <=> Riboflavin + 5-Amino-6-(1-D-ribitylamino)uracil (R00066, EC 2.5.1.9). Catalysed by riboflavin synthase: ATY38_03510.
(8) Riboflavin => FMN. ATP + Riboflavin <=> ADP + FMN (R00549, EC 2.7.1.26). Catalysed by riboflavin kinase / FMN adenylyltransferase: ATY38_09340.
(9) FMN => FAD. ATP + FMN <=> Diphosphate + FAD (R00161, EC 2.7.7.2). Catalysed by riboflavin kinase / FMN adenylyltransferase: ATY38_09340.

Further reactions
* Dimethylallyl phosphate + Reduced FMN => Prenylated FMNH2. Dimethylallyl phosphate + Reduced FMN <=> Prenylated FMNH2 + Orthophosphate (R11225, EC 2.5.1.129). Catalysed by flavin prenyltransferase: ATY38_15075.
